DNA replication in Acidovorax kalamii

Class: Genetic information processing. Proteins placed by automatic annotation (unreviewed entries).

Member: ribonucleoside-diphosphate reductase (EC 1.17.4.1). Genes: CBY09_20795 (A0A235EHE1), CBY09_20800 (A0A235EI50)
  a 2'-deoxyribonucleoside 5'-diphosphate + [thioredoxin]-disulfide + H2O = a ribonucleoside 5'-diphosphate + [thioredoxin]-dithiol [RHEA:23252]
